Valine, leucine and isoleucine degradation in Streptomyces turgidiscabies Car8
Subsystem of EMBL GEMs Streptomyces turgidiscabies Car8, a genome-scale metabolic model of Streptomyces turgidiscabies Car8. It holds 5 reactions and 4 genes.
The model file names no subsystems; reactions are grouped by the subsystem or pathway that their identifiers have in BiGG, VMH, KEGG or MetaCyc, so a group may be only a fragment of its pathway.

1. 3-hydroxyacyl-CoA dehydratase (3-hydroxyisobutyryl-CoA) (mitochondria) (ECOAH12), EC 4.2.1.17
   H2O + 2-Methylprop-2-enoyl-CoA → (S)-3-Hydroxyisobutyryl-CoA  (cytosol)

2. 2 Methylprop 2 enoyl CoA  2 Methylbut 2 enoyl CoA (ECOAH9ir), EC 4.2.1.17
   H2O + Trans-2-Methylbut-2-enoyl-CoA ⇌ (S)-3-Hydroxy-2-methylbutyryl-CoA  (cytosol)
   Genes: PV735_RS41150 or PV735_RS35400

3. 3 hydroxyacyl CoA dehydrogenase  2 Methylacetoacetyl CoA (HACD9), EC 1.1.1.35
   Nicotinamide adenine dinucleotide + (S)-3-Hydroxy-2-methylbutyryl-CoA ⇌ H+ + Nicotinamide adenine dinucleotide - reduced + 2-Methyl-3-acetoacetyl-CoA  (cytosol)

4. 2-Methylacetyl-CoA thiolase (MACCOAT), EC 2.3.1.9
   Coenzyme A + 2-Methyl-3-acetoacetyl-CoA → Acetyl-CoA + Propanoyl-CoA  (cytosol)
   Genes: PV735_RS41220 or PV735_RS12355

5. 2-oxoisovalerate dehydrogenase (acylating; 3-methyl-2-oxopentanoate) (OIVD3), EC 1.2.1.25
   (S)-3-Methyl-2-oxopentanoate + Coenzyme A + Nicotinamide adenine dinucleotide → CO2 + Nicotinamide adenine dinucleotide - reduced + 2-Methylbutanoyl-CoA  (cytosol)

Genes: PV735_RS41150, PV735_RS35400, PV735_RS41220, PV735_RS12355